Organism: Zoysia japonica ssp. nagirizaki
Source: MapMan bin assignment (PLAZA 5.0)

Calnexin/calreticulin chaperone system (6):
Zjn_sc00027.1.g05290.1.sm.mkhc, Zjn_sc00030.1.g00390.1.sm.mkhc, Zjn_sc00034.1.g04480.1.sm.mkhc, Zjn_sc00072.1.g00500.1.sm.mkhc, Zjn_sc00090.1.g00040.1.sm.mkhc, Zjn_sc00149.1.g00300.1.sm.mkhc

BiP chaperone system (13):
Zjn_sc00132.1.g00640.1.sm.mkhc, Zjn_sc00089.1.g01170.1.am.mkhc, Zjn_sc00067.1.g00010.1.sm.mk, Zjn_sc00003.1.g03680.1.sm.mkhc, Zjn_sc00024.1.g02420.1.sm.mkhc, Zjn_sc00024.1.g02430.1.am.mkhc, Zjn_sc00009.1.g00010.1.sm.mkhc, Zjn_sc00008.1.g02400.1.sm.mkhc, Zjn_sc00008.1.g08190.1.sm.mkhc, Zjn_sc00024.1.g01200.1.sm.mkhc, Zjn_sc00097.1.g00520.1.sm.mkhc, Zjn_sc00016.1.g03990.1.sm.mkhc, Zjn_sc00015.1.g02080.1.sm.mkhc

MapMan bin: Protein homeostasis > protein quality control > ER Quality Control (ERQC) machinery
Identifier: 19.1.1
Parent bin: Protein homeostasis > protein quality control
Child terms with annotated genes: Protein homeostasis > protein quality control > ER Quality Control (ERQC) machinery > calnexin/calreticulin chaperone system (6); Protein homeostasis > protein quality control > ER Quality Control (ERQC) machinery > BiP chaperone system (13)
